MapMan bin: Cell wall organisation > pectin > xylogalacturonan > biosynthesis > xylogalacturonan xylosyltransferase
Species: Oryza sativa ssp. japonica
Database: MapMan bin assignment (PLAZA 5.0)
Identifier: 21.3.4.1.1
Parent bin: Cell wall organisation > pectin > xylogalacturonan > biosynthesis

Genes assigned to this bin (3):
- LOC107276370 (probable glycosyltransferase At5g20260)
- LOC4334925 (probable glycosyltransferase At5g25310)
- LOC4342609 (probable glycosyltransferase At5g03795)
